# Ribosome - Chlamydia abortus AB7
KEGG pathway cabo03010
Organism: Chlamydia abortus AB7 (Prokaryotes > Bacteria > Chlamydiota > Chlamydia)
Derived from the reference map by orthology, which does not show that the pathway is active here.
Class: Genetic Information Processing > Translation

Genes:
* rpsA (AB7_5071): 30s ribosomal protein S1 [K02945]
* rpsB (AB7_0521): putative 30s ribosomal protein s2 [K02967]
* rpsC (AB7_1101): 30S ribosomal protein s3 [K02982]
* AB7_0111: putative 30s ribosomal protein s4 [K02986]
* rpsE (AB7_1201): putative 30S ribosomal protein s5 [K02988]
* rpsF (AB7_8681): putative 30S ribosomal protein S6 [K02990]
* rpsG (AB7_2081): 30s ribosomal protein s7 [K02992]
* rpsH (AB7_1171): putative 30S ribosomal protein s8 [K02994]
* rpsI (AB7_5801): 30s ribosomal protein s9 [K02996]
* rpsJ (AB7_2101): 30S ribosomal protein s10 [K02946]
* rpsK (AB7_1241): putative 30s ribosomal protein s11 [K02948]
* AB7_2071: putative 30S ribosomal protein s12 [K02950]
* rpsM (AB7_1231): putative 30s ribosomal protein s13 [K02952]
* rpsN (AB7_8861): 30S ribosomal protein S14 [K02954]
* rpsO (AB7_8101): 30S ribosomal protein S15 [K02956]
* rpsP (AB7_6971): 30s ribosomal protein s16 [K02959]
* rpsQ (AB7_1131): putative 30S ribosomal protein s17 [K02961]
* rpsR (AB7_8671): 30S ribosomal protein S18 [K02963]
* rpsS (AB7_1081): putative 30S ribosomal protein s19 [K02965]
* rpsT (AB7_10701): 30s ribosomal protein S20 [K02968]
* rpsU (AB7_3561): 30s ribosomal protein s21 [K02970]
* rplA (AB7_7381): putative 50S ribosomal protein L1 [K02863]
* rplB (AB7_1071): putative 50S ribosomal protein l2 [K02886]
* rplC (AB7_1041): putative 50s ribosomal protein [K02906]
* rplD (AB7_1051): putative 50S ribosomal protein l4 [K02926]
* rplE (AB7_1161): putative 50S ribosomal protein l5 [K02931]
* rplF (AB7_1181): putative 50S ribosomal protein l6 [K02933]
* rplL (AB7_7361): putative 50S ribosomal protein L7/L12 [K02935]
* rplI (AB7_8661): 50S ribosomal protein L9 [K02939]
* rplJ (AB7_7371): putative 50S ribosomal protein L10 [K02864]
* rplK (AB7_7391): putative 50S ribosomal protein L11 [K02867]
* rplM (AB7_5791): 50s ribosomal protein l13 [K02871]
* rplN (AB7_1141): putative 50S ribosomal protein l14 [K02874]
* rplO (AB7_1211): putative 50S ribosomal protein l15 [K02876]
* rplP (AB7_1111): putative 50S ribosomal protein l16 [K02878]
* rplQ (AB7_1261): putative 50s ribosomal protein l17 [K02879]
* rplR (AB7_1191): putative 50s ribosomal protein l18 [K02881]
* rplS (AB7_6951): 50S ribosomal protein L19 [K02884]
* rplT (AB7_8201): 50S ribosomal protein L20 [K02887]
* rplU (AB7_2141): putative 50s ribosomal protein l21 [K02888]
* rplV (AB7_1091): putative 50S ribosomal protein l22 [K02890]
* rplW (AB7_1061): putative 50S ribosomal protein l23 [K02892]
* rplX (AB7_1151): putative 50S ribosomal protein l24 [K02895]
* rplY (AB7_8701): putative 50S ribosomal protein L25 [K02897]
* epmA (AB7_2151): 50s ribosomal protein l27 [K02899]
* rpmB (AB7_4951): 50s ribosomal protein l28 [K02902]
* rpmC (AB7_1121): 50s ribosomal protein l29 [K02904]
* rpmE (AB7_7011): 50S ribosomal protein L31 type [K02909]
* rpmF (AB7_8591): 50S ribosomal protein L32 [K02911]
* rpmG (AB7_5751): 50s ribosomal protein l33 [K02913]
* rpmI (AB7_8211): 50S ribosomal protein L35 [K02916]
* rpmJ (AB7_8871): ribosomal protein L36 [K02919]
* 16S_rRNA (AB7_9431): 16S ribosomal RNA [K01977]
* 23S_rRNA (AB7_9421): 23S ribosomal RNA [K01980]
* 5S_rRNA (AB7_9411): 5S ribosomal RNA [K01985]
